Reactions with no subsystem in unclassified Bacteroidales (metagenomic species pangenome msp_1827) (part 1 of 2)
Subsystem of Gut microbiome atlas model msp_1827, a genome-scale metabolic model of unclassified Bacteroidales (metagenomic species pangenome msp_1827). It holds 437 reactions.

1. Triphosphate phosphohydrolase, EC 3.6.1.25, 3.6.1.1
   Phosphate + PPi → H2O + Triphosphate  (cytosol)

2. ATP:polyphosphate phosphotransferase, EC 2.7.4.1
   ADP + H+ + Triphosphate → ATP + PPi  (cytosol)

3. adenylate kinase (Inorganic triphosphate), EC 2.7.4.3
   AMP + H+ + Triphosphate ⇌ ADP + PPi  (cytosol)

4. Adenosine 3',5'-bisphosphate 3'(2')-phosphohydrolase, EC 3.1.3.7
   H2O + Adenosine 3-5-bisphosphate → Phosphate + AMP + H+  (cytosol)

5. S-Adenosyl-L-homocysteine aminohydrolase, EC 3.5.4.28
   NH3 + S-Inosyl-L-homocysteine → H2O + S-Adenosyl-homocysteine + H+  (cytosol)

6. precorrin-6Y C5,15-methyltransferase (decarboxylating), EC 2.1.1.132
   2 S-Adenosyl-L-methionine + Cobalt-precorrin 6B ⇌ CO2 + 2 S-Adenosyl-homocysteine + H+ + Cobalt-precorrin 8  (cytosol)

7. uroporphyrinogen methyltransferase, EC 2.1.1.107
   2 S-Adenosyl-L-methionine + UroporphyrinogenIII ⇌ 2 S-Adenosyl-homocysteine + 4 H+ + Sirohydrochlorin  (cytosol)

8. sirohydrochlorin ferrochelatase
   Fe2+ + Sirohydrochlorin ⇌ 2 H+ + Siroheme  (cytosol)

9. Biomass_Bacteria
   54.613 H2O + 59.98 ATP + 0.001787 NAD + 4.5e-05 NADH + 0.000335 NADPH + 0.000112 NADP + 0.000168 CoA + 0.01128 NH3 + 0.000223 FAD + 0.000223 Pyridoxal phosphate + 0.000223 S-Adenosyl-L-methionine + 0.000279 Acetyl-CoA + 0.2557 L-Glutamate + 0.000223 Heme + 0.003008 Mn2+ + 0.5953 Glycine + 0.003008 Zn2+ + 0.4991 L-Alanine + 0.2091 GTP + 0.3334 L-Lysine + 0.2342 L-Aspartate + 0.000223 GSH + 0.00376 Sulfate + 0.2874 L-Arginine + 0.1298 CTP + 0.2557 L-Glutamine + 0.2097 L-Serine + 0.000223 TPP + 0.003008 Cu2+ + 0.1493 L-Methionine + 0.1401 UTP + 0.004512 Ca2+ + 0.05523 L-Tryptophan + 0.18 L-Phenylalanine + 0.134 L-Tyrosine + 3.1e-05 Malonyl-CoA + 9.8e-05 Succinyl-CoA + 0.08899 L-Cysteine + 0.000223 Tetrahydrofolate + 0.004512 Cl- + 0.4378 L-Leucine + 0.02481 dATP + 0.03327 Putrescine + 0.0921 L-Histidine + 0.000223 5-10-Methylenetetrahydrofolate + 0.2148 L-Proline + 0.2342 L-Asparagine + 0.003008 Co2+ + 0.4119 L-Valine + 0.2465 L-Threonine + 0.000223 10-Formyltetrahydrofolate + 0.000223 Chorismate + 0.000223 Riboflavin + 0.02561 dGTP + 0.007519 Mg + 0.006744 Spermidine + 0.2823 L-Isoleucine + 0.000223 5-Methyltetrahydrofolate + 0.02561 dCTP + 0.02481 TTP + 0.000223 Siroheme + 5.5e-05 Bactoprenyl diphosphate + 0.006767 Fe2+ + 0.006767 fe3 + 0.001345 two linked disacharide tripeptide murein units (uncrosslinked, middle of chain) + 0.000605 two disacharide linked murein units, tripeptide crosslinked tetrapeptide (A2pm->D-ala) (middle of chain) + 0.005381 two linked disacharide tetrapeptide murein units (uncrosslinked, middle of chain) + 0.005448 two disacharide linked murein units, tetrapeptide corsslinked tetrapeptide (A2pm->D-ala) (middle of chain) + 0.000673 three disacharide linked murein units (tetrapeptide crosslinked tetrapeptide (A2pm->D-ala) & tetrapeptide corsslinked tetrapeptide (A2pm->D-ala)) (middle of chain) → 59.81 ADP + 58.8062 Phosphate + 0.7498 PPi + 59.81 H+ + Biomass  (cytosol)

10. Acetamide amidohydrolase, EC 3.5.1.4
   H2O + Acetamide → NH3 + Acetate  (cytosol)

11. Acyl-CoA:acetate CoA-transferase, EC 2.8.3.8
   Acetate + Acyl-CoA ⇌ Acetyl-CoA + Alkanate  (cytosol)

12. Acetyl-CoA:maltose O-acetyltransferase, EC 2.3.1.79
   Acetyl-CoA + Maltose → CoA + Acetyl-maltose  (cytosol)

13. Acetyl-CoA:chloramphenicol O3-acetyltransferase, EC 2.3.1.28
   Acetyl-CoA + Chloramphenicol → CoA + Chloramphenicol 3-acetate  (cytosol)

14. Acyl-CoA:beta-D-galactoside 6-acetyltransferase, EC 2.3.1.18
   Acetyl-CoA + beta-D-Galactoside → CoA + 6-Acetyl-beta-D-galactoside  (cytosol)

15. D-glucose O-acetyltransferase, EC 2.3.1.79
   Acetyl-CoA + D-Glucose → CoA + 6-Acetyl-D-glucose  (cytosol)

16. Acetyl-CoA:hexanoate-CoA transferase, EC 2.8.3.8
   Acetyl-CoA + Hexanoate ⇌ Acetate + Hexanoyl-CoA  (cytosol)

17. acetyl-CoA:phosphinothricin N-acetyltransferase, EC 2.3.1.183
   Acetyl-CoA + Phosphinothricin ⇌ CoA + N-Acetylphinothricin  (cytosol)

18. Acetyl-CoA:glycine C-acetyltransferase, EC 2.3.1.29
   CoA + 2-Amino-acetoacetate → Acetyl-CoA + Glycine  (cytosol)

19. Glycodeoxycholate amidohydrolase, EC 3.5.1.24
   H2O + Glycodeoxycholate ⇌ Glycine + Deoxycholate  (cytosol)

20. aminopeptidase (pro-gly), EC 3.4.11.2
   H2O + L-Prolinylglycine ⇌ Glycine + L-Proline  (cytosol)

21. glycine-cleavage complex (lipoamide), mitochondrial, EC 1.4.4.2
   Glycine + H+ + Lipoamide ⇌ CO2 + S-aminomethyldihydrolipoamide  (cytosol)

22. glycine-cleavage system (lipoamide) irreversible, mitochondrial, EC 2.1.2.10
   Tetrahydrofolate + S-aminomethyldihydrolipoamide ⇌ NH3 + 5-10-Methylenetetrahydrofolate + Dihydrolipoamide  (cytosol)

23. TMDSf, EC 2.1.1.45
   5-10-Methylenetetrahydrofolate + dUMP + FMNH2 ⇌ FMN + Tetrahydrofolate + dTMP  (cytosol)

24. PDH2, EC 1.2.7.1
   CoA + Pyruvate + FMN + H+ → CO2 + Acetyl-CoA + FMNH2  (cytosol)

25. 5,6,7,8-Tetrahydrofolate:NAD+ oxidoreductase, EC 1.5.1.3
   NAD + Tetrahydrofolate → NADH + 3 H+ + Folate  (cytosol)

26. 5,6,7,8-Tetrahydrofolate:NADP+ oxidoreductase, EC 1.5.1.3
   NADP + Tetrahydrofolate → NADPH + 3 H+ + Folate  (cytosol)

27. Dihydrolipoamide:NAD+ oxidoreductase, EC 1.8.1.4
   NAD + Dihydrolipoamide ⇌ NADH + H+ + Lipoamide  (cytosol)

28. Taurodeoxycholate amidohydrolase, EC 3.5.1.24
   H2O + Taurodeoxycholate ⇌ Taurine + Deoxycholate  (cytosol)

29. ATP:D-fructose 6-phosphotransferase, EC 2.7.1.1, 2.7.1.4
   ATP + D-Fructose → ADP + D-fructose-6-phosphate  (cytosol)

30. Pyrophosphate:D-fructose-6-phosphate 1-phosphotransferase, EC 2.7.1.90
   PPi + D-fructose-6-phosphate → Phosphate + H+ + D-fructose-1,6-bisphosphate  (cytosol)

31. CTP:D-fructose-6-phosphate 1-phosphotransferase, EC 2.7.1.11
   CTP + D-fructose-6-phosphate → CDP + D-fructose-1,6-bisphosphate  (cytosol)

32. CTP:pyruvate O2-phosphotransferase, EC 2.7.1.40
   Phosphoenolpyruvate + CDP → Pyruvate + CTP  (cytosol)

33. Cystathionine L-homocysteine-lyase (deaminating), EC 4.4.1.8
   H2O + Cystathionine ⇌ NH3 + Pyruvate + Homocysteine  (cytosol)

34. 2-Acetolactate pyruvate-lyase (carboxylating), EC 2.2.1.6
   TPP + ALCTT ⇌ Pyruvate + 2-Hydroxyethyl-ThPP  (cytosol)

35. (2S)-2-{[1-(R)-carboxyethyl]amino}pentanoate dehydrogenase (NAD+,, EC 1.5.1.28
   NADH + Pyruvate + H+ + L-Norvaline → H2O + NAD + (2S)-2-{[1-(R)-Carboxyethyl]amino}pentanoate  (cytosol)

36. rxn05938, EC 1.2.7.1
   CoA + Pyruvate + Oxidizedferredoxin → CO2 + Acetyl-CoA + H+ + Reducedferredoxin  (cytosol)

37. Ferredoxin:NADP+ oxidoreductase, EC 1.18.1.2
   NADP + H+ + Reducedferredoxin ⇌ NADPH + Oxidizedferredoxin  (cytosol)

38. Reduced ferredoxin:H+ oxidoreductase, EC 1.12.7.2
   2 Oxidizedferredoxin + H2 → 2 H+ + 2 Reducedferredoxin  (cytosol)

39. 2-oxoglutarate synthase (rev), EC 1.2.7.3
   CO2 + H+ + Succinyl-CoA + Reducedferredoxin ⇌ CoA + 2-Oxoglutarate + Oxidizedferredoxin  (cytosol)

40. 4-Hydroxy-L-glutamate:2-oxoglutarate aminotransferase, EC 2.6.1.23, 2.6.1.1
   2-Oxoglutarate + 4-Hydroxy-L-glutamate ⇌ L-Glutamate + 4-Hydroxy-2-oxoglutarate  (cytosol)

41. 10-Formyltetrahydrofolate:L-glutamate ligase (ADP-forming), EC 6.3.2.12, 6.3.2.17
   ATP + L-Glutamate + 10-Formyltetrahydrofolate → ADP + Phosphate + H+ + 10-Formyl-THF-L-glutamate  (cytosol)

42. 10-Formyltetrahydrofolyl L-glutamate:L-glutamate gamma-ligase, EC 6.3.2.17
   ATP + L-Glutamate + 10-Formyl-THF-L-glutamate → ADP + Phosphate + H+ + 10-Formyl-THF-polyglutamate  (cytosol)

43. rxn11732, EC 1.1.1.95
   NADH + 2-Oxoglutarate + H+ → NAD + 2-Hydroxyglutarate  (cytosol)

44. 2-oxobutanoate:ferredoxin 2-oxidoreductase (CoA-propionylating), EC 1.2.7.1, 1.2.7.2
   CoA + 2-Oxobutyrate + Oxidizedferredoxin ⇌ CO2 + H+ + Propionyl-CoA + Reducedferredoxin  (cytosol)

45. 3-(indol-3-yl)pyruvate:ferredoxin oxidoreductase, EC 1.2.7.8
   CO2 + H+ + S-2-(Indol-3-yl)acetyl-CoA + Reducedferredoxin → CoA + Indolepyruvate + Oxidizedferredoxin  (cytosol)

46. Hypothetical enzyme
   H2O + Pyruvate + Glyceraldehyde3-phosphate → Phosphate + CO2 + 1-Deoxy-D-xylulose  (cytosol)

47. thiazole synthesis from xylulose
   L-Tyrosine + L-Cysteine + 1-Deoxy-D-xylulose → H2O + CO2 + NH3 + Pyruvate + 2 H+ + 4-Methyl-5--2-hydroxyethyl-thiazole + 4-Hydroxy-benzylalcohol  (cytosol)

48. rxn90004, EC 2.7.1.40
   Pyruvate + dCTP ⇌ Phosphoenolpyruvate + dCDP  (cytosol)

49. UTP:pyruvate O2-phosphotransferase, EC 2.7.1.40
   UDP + Phosphoenolpyruvate → Pyruvate + UTP  (cytosol)

50. rxn90005, EC 2.7.1.40
   Pyruvate + TTP ⇌ Phosphoenolpyruvate + dTDP  (cytosol)

51. ITP:pyruvate O2-phosphotransferase, EC 2.7.1.40
   Phosphoenolpyruvate + IDP → Pyruvate + ITP  (cytosol)

52. ITP:D-fructose-6-phosphate 1-phosphotransferase, EC 2.7.1.11
   ITP + D-fructose-6-phosphate → IDP + D-fructose-1,6-bisphosphate  (cytosol)

53. adentylate kinase (ITP), EC 2.7.4.3
   AMP + ITP ⇌ ADP + IDP  (cytosol)

54. ITP:Sedoheptulose 7-phosphate 1-phosphotransferase, EC 2.7.1.11
   ITP + Sedoheptulose7-phosphate → IDP + Sedoheptulose 1,7-bisphosphate  (cytosol)

55. UTP:D-fructose-6-phosphate 1-phosphotransferase, EC 2.7.1.11
   UTP + D-fructose-6-phosphate → UDP + D-fructose-1,6-bisphosphate  (cytosol)

56. UTP:Sedoheptulose 7-phosphate 1-phosphotransferase, EC 2.7.1.11
   UTP + Sedoheptulose7-phosphate → UDP + Sedoheptulose 1,7-bisphosphate  (cytosol)

57. 4-hydroxy-benzyl-alcohol dehydrogenase
   NAD + 4-Hydroxy-benzylalcohol ⇌ NADH + H+ + p-Hydroxybenzaldehyde  (cytosol)

58. (S)-2-Aceto-2-hydroxybutanoate pyruvate-lyase (carboxylating), EC 2.2.1.6
   2-Oxobutyrate + 2-Hydroxyethyl-ThPP → TPP + 2-Aceto-2-hydroxybutanoate  (cytosol)

59. D-xylulose-5-phosphate:thiamin diphosphate, EC 2.2.1.1, 2.2.1.3
   TPP + D-Xylulose5-phosphate ⇌ Glyceraldehyde3-phosphate + 2-(1,2-Dihydroxyethyl)-TPP  (cytosol)

60. D-Sedoheptulose-7-phosphate:thiamin diphosphate, EC 2.2.1.1
   TPP + Sedoheptulose7-phosphate ⇌ ribose-5-phosphate + 2-(1,2-Dihydroxyethyl)-TPP  (cytosol)

61. thiamin diphosphatase, extracellular, EC 3.1.3.2
   2 H2O + TPP → 2 Phosphate + 2 H+ + Thiamin  (cytosol)

62. CTP:Sedoheptulose 7-phosphate 1-phosphotransferase, EC 2.7.1.11
   CTP + Sedoheptulose7-phosphate → CDP + Sedoheptulose 1,7-bisphosphate  (cytosol)

63. CDP-diacylglycerol synthetase (n-C12:0), EC 2.7.7.41
   CTP + 1,2-didodecanoyl-sn-glycerol 3-phosphate ⇌ PPi + CDP-1,2-didodecanoylglycerol  (cytosol)

64. Phosphatidylglycerol synthase (n-C12:0), EC 2.7.8.5
   Glycerol-3-phosphate + CDP-1,2-didodecanoylglycerol ⇌ CMP + Phosphatidylglycerophosphate didodecanoyl  (cytosol)

65. Phosphatidylserine syntase (n-C12:0), EC 2.7.8.8
   L-Serine + CDP-1,2-didodecanoylglycerol → CMP + H+ + phosphatidylserine didodecanoyl  (cytosol)

66. Phosphatidylserine decarboxylase (n-C12:0), EC 4.1.1.65
   2 H+ + phosphatidylserine didodecanoyl ⇌ CO2 + phosphatidylethanolamine didodecanoyl  (cytosol)

67. CDP-diacylglycerol synthetase (n-C14:0), EC 2.7.7.41
   CTP + 1,2-ditetradecanoyl-sn-glycerol 3-phosphate ⇌ PPi + CDP-1,2-ditetradecanoylglycerol  (cytosol)

68. Phosphatidylglycerol synthase (n-C14:0), EC 2.7.8.5
   Glycerol-3-phosphate + CDP-1,2-ditetradecanoylglycerol ⇌ CMP + Phosphatidylglycerophosphate ditetradecanoyl  (cytosol)

69. Phosphatidylserine syntase (n-C14:0), EC 2.7.8.8
   L-Serine + CDP-1,2-ditetradecanoylglycerol → CMP + H+ + phosphatidylserine ditetradecanoyl  (cytosol)

70. Phosphatidylserine decarboxylase (n-C14:0), EC 4.1.1.65
   2 H+ + phosphatidylserine ditetradecanoyl ⇌ CO2 + phosphatidylethanolamine ditetradecanoyl  (cytosol)

71. CDP-diacylglycerol synthetase (n-C14:1), EC 2.7.7.41
   CTP + 1,2-ditetradec-7-enoyl-sn-glycerol 3-phosphate ⇌ PPi + CDP-1,2-ditetradec-7-enoylglycerol  (cytosol)

72. Phosphatidylglycerol synthase (n-C14:1), EC 2.7.8.5
   Glycerol-3-phosphate + CDP-1,2-ditetradec-7-enoylglycerol ⇌ CMP + Phosphatidylglycerophosphate ditetradec-7-enoyl  (cytosol)

73. Phosphatidylserine syntase (n-C14:1), EC 2.7.8.8
   L-Serine + CDP-1,2-ditetradec-7-enoylglycerol → CMP + H+ + phosphatidylserine ditetradec-7-enoyl  (cytosol)

74. Phosphatidylserine decarboxylase (n-C14:1), EC 4.1.1.65
   2 H+ + phosphatidylserine ditetradec-7-enoyl ⇌ CO2 + phosphatidylethanolamine ditetradec-7-enoyl  (cytosol)

75. CDP-diacylglycerol synthetase (n-C16:0), EC 2.7.7.41
   CTP + 1,2-dihexadecanoyl-sn-glycerol 3-phosphate ⇌ PPi + CDP-1,2-dihexadecanoylglycerol  (cytosol)

76. Phosphatidylglycerol synthase (n-C16:0), EC 2.7.8.5
   Glycerol-3-phosphate + CDP-1,2-dihexadecanoylglycerol → CMP + Phosphatidylglycerophosphate dihexadecanoyl  (cytosol)

77. Phosphatidylserine syntase (n-C16:0), EC 2.7.8.8
   L-Serine + CDP-1,2-dihexadecanoylglycerol → CMP + H+ + phosphatidylserine dihexadecanoyl  (cytosol)

78. Phosphatidylserine decarboxylase (n-C16:0), EC 4.1.1.65
   2 H+ + phosphatidylserine dihexadecanoyl ⇌ CO2 + phosphatidylethanolamine dihexadecanoyl  (cytosol)

79. CDP-diacylglycerol synthetase (n-C16:1), EC 2.7.7.41
   CTP + 1,2-dihexadec-9-enoyl-sn-glycerol 3-phosphate ⇌ PPi + CDP-1,2-dihexadec-9-enoylglycerol  (cytosol)

80. Phosphatidylglycerol synthase (n-C16:1), EC 2.7.8.5
   Glycerol-3-phosphate + CDP-1,2-dihexadec-9-enoylglycerol ⇌ CMP + Phosphatidylglycerophosphate dihexadec-9-enoyl  (cytosol)

81. Phosphatidylserine syntase (n-C16:1), EC 2.7.8.8
   L-Serine + CDP-1,2-dihexadec-9-enoylglycerol → CMP + H+ + phosphatidylserine dihexadec-9-enoyl  (cytosol)

82. Phosphatidylserine decarboxylase (n-C16:1), EC 4.1.1.65
   2 H+ + phosphatidylserine dihexadec-9-enoyl ⇌ CO2 + phosphatidylethanolamine dihexadec-9enoyl  (cytosol)

83. CDP-diacylglycerol synthetase (n-C18:0), EC 2.7.7.41
   CTP + 1,2-dioctadecanoyl-sn-glycerol 3-phosphate ⇌ PPi + CDP-1,2-dioctadecanoylglycerol  (cytosol)

84. Phosphatidylglycerol synthase (n-C18:0), EC 2.7.8.5
   Glycerol-3-phosphate + CDP-1,2-dioctadecanoylglycerol ⇌ CMP + Phosphatidylglycerophosphate dioctadecanoyl  (cytosol)

85. Phosphatidylserine syntase (n-C18:0), EC 2.7.8.8
   L-Serine + CDP-1,2-dioctadecanoylglycerol → CMP + H+ + phosphatidylserine dioctadecanoyl  (cytosol)

86. Phosphatidylserine decarboxylase (n-C18:0), EC 4.1.1.65
   2 H+ + phosphatidylserine dioctadecanoyl ⇌ CO2 + phosphatidylethanolamine dioctadecanoyl  (cytosol)

87. CDP-diacylglycerol synthetase (n-C18:1), EC 2.7.7.41
   CTP + 1,2-dioctadec-11-enoyl-sn-glycerol 3-phosphate ⇌ PPi + CDP-1,2-dioctadec-11-enoylglycerol  (cytosol)

88. Phosphatidylglycerol synthase (n-C18:1), EC 2.7.8.5
   Glycerol-3-phosphate + CDP-1,2-dioctadec-11-enoylglycerol ⇌ CMP + Phosphatidylglycerophosphate dioctadec-11-enoyl  (cytosol)

89. Phosphatidylserine syntase (n-C18:1), EC 2.7.8.8
   L-Serine + CDP-1,2-dioctadec-11-enoylglycerol → CMP + H+ + phosphatidylserine dioctadec-11-enoyl  (cytosol)

90. Phosphatidylserine decarboxylase (n-C18:1), EC 4.1.1.65
   2 H+ + phosphatidylserine dioctadec-11-enoyl ⇌ CO2 + phosphatidylethanolamine dioctadec-11-enoyl  (cytosol)

91. ribonucleoside-triphosphate reductase (CTP) (flavodoxin)
   CTP + flavodoxin (reduced) ⇌ H2O + dCTP + flavodoxin (oxidized)  (cytosol)

92. flavodoxin reductase (NADPH), EC 1.18.1.2
   NADPH + H+ + flavodoxin (oxidized) ⇌ NADP + flavodoxin (reduced)  (cytosol)

93. ribonucleoside-triphosphate reductase (ATP) (flavodoxin)
   ATP + flavodoxin (reduced) ⇌ H2O + dATP + flavodoxin (oxidized)  (cytosol)

94. mevalonate kinase (ctp), EC 2.7.1.36
   CTP + Mevalonic acid → CDP + 5-phosphomevalonate  (cytosol)

95. phosphopantothenate-cysteine ligase, EC 6.3.2.5
   CTP + L-Cysteine + 4-phosphopantothenate → Phosphate + H+ + CDP + (R)-4'-Phosphopantothenoyl-L-cysteine  (cytosol)

96. isoheptadecanoyl-phosphatidate cytidylyltransferase, EC 2.7.7.41
   CTP + 1,2-diisoheptadecanoyl-sn-glycerol 3-phosphate ⇌ PPi + CDP-1,2-diisoheptadecanoylglycerol  (cytosol)

97. isoheptadecanoyl-CDPdiacylglycerol-serine O-phosphatidyltransferase, EC 2.7.8.8
   L-Serine + CDP-1,2-diisoheptadecanoylglycerol → CMP + H+ + Diisoheptadecanoylphosphatidylserine  (cytosol)

98. isoheptadecanoyl-CDPdiacylglycerol:sn-glycerol-3-phosphate 3-phosphatidyltransferase, EC 2.7.8.5
   Glycerol-3-phosphate + CDP-1,2-diisoheptadecanoylglycerol → CMP + Diisoheptadecanoylphosphatidylglycerophosphate  (cytosol)

99. anteisoheptadecanoyl-phosphatidate cytidylyltransferase, EC 2.7.7.41
   CTP + 1,2-dianteisoheptadecanoyl-sn-glycerol 3-phosphate ⇌ PPi + CDP-1,2-dianteisoheptadecanoylglycerol  (cytosol)

100. anteisoheptadecanoyl-CDPdiacylglycerol-serine O-phosphatidyltransferase, EC 2.7.8.8
   L-Serine + CDP-1,2-dianteisoheptadecanoylglycerol → CMP + H+ + Dianteisoheptadecanoylphosphatidylserine  (cytosol)

101. anteisoheptadecanoyl-CDPdiacylglycerol:sn-glycerol-3-phosphate 3-phosphatidyltransferase, EC 2.7.8.5
   Glycerol-3-phosphate + CDP-1,2-dianteisoheptadecanoylglycerol → CMP + Dianteisoheptadecanoylphosphatidylglycerophosphate  (cytosol)

102. isotetradecanoyl-phosphatidate cytidylyltransferase, EC 2.7.7.41
   CTP + 1,2-diisotetradecanoyl-sn-glycerol 3-phosphate ⇌ PPi + CDP-1,2-diisotetradecanoylglycerol  (cytosol)

103. isotetradecanoyl-CDPdiacylglycerol-serine O-phosphatidyltransferase, EC 2.7.8.8
   L-Serine + CDP-1,2-diisotetradecanoylglycerol → CMP + H+ + Diisotetradecanoylphosphatidylserine  (cytosol)

104. isotetradecanoyl-CDPdiacylglycerol:sn-glycerol-3-phosphate 3-phosphatidyltransferase, EC 2.7.8.5
   Glycerol-3-phosphate + CDP-1,2-diisotetradecanoylglycerol → CMP + Diisotetradecanoylphosphatidylglycerophosphate  (cytosol)

105. isopentadecanoyl-phosphatidate cytidylyltransferase, EC 2.7.7.41
   CTP + 1,2-diisopentadecanoyl-sn-glycerol 3-phosphate ⇌ PPi + CDP-1,2-diisopentadecanoylglycerol  (cytosol)

106. isopentadecanoyl-CDPdiacylglycerol-serine O-phosphatidyltransferase, EC 2.7.8.8
   L-Serine + CDP-1,2-diisopentadecanoylglycerol → CMP + H+ + Diisopentadecanoylphosphatidylserine  (cytosol)

107. isopentadecanoyl-CDPdiacylglycerol:sn-glycerol-3-phosphate 3-phosphatidyltransferase, EC 2.7.8.5
   Glycerol-3-phosphate + CDP-1,2-diisopentadecanoylglycerol → CMP + Diisopentadecanoylphosphatidylglycerophosphate  (cytosol)

108. anteisopentadecanoyl-phosphatidate cytidylyltransferase, EC 2.7.7.41
   CTP + 1,2-dianteisopentadecanoyl-sn-glycerol 3-phosphate ⇌ PPi + CDP-1,2-dianteisopentadecanoylglycerol  (cytosol)

109. anteisopentadecanoyl-CDPdiacylglycerol-serine O-phosphatidyltransferase, EC 2.7.8.8
   L-Serine + CDP-1,2-dianteisopentadecanoylglycerol → CMP + H+ + Dianteisopentadecanoylphosphatidylserine  (cytosol)

110. anteisopentadecanoyl-CDPdiacylglycerol:sn-glycerol-3-phosphate 3-phosphatidyltransferase, EC 2.7.8.5
   Glycerol-3-phosphate + CDP-1,2-dianteisopentadecanoylglycerol → CMP + Dianteisopentadecanoylphosphatidylglycerophosphate  (cytosol)

111. isohexadecanoyl-phosphatidate cytidylyltransferase, EC 2.7.7.41
   CTP + 1,2-diisohexadecanoyl-sn-glycerol 3-phosphate ⇌ PPi + CDP-1,2-diisohexadecanoylglycerol  (cytosol)

112. isohexadecanoyl-CDPdiacylglycerol-serine O-phosphatidyltransferase, EC 2.7.8.8
   L-Serine + CDP-1,2-diisohexadecanoylglycerol → CMP + H+ + Diisohexadecanoylphosphatidylserine  (cytosol)

113. isohexadecanoyl-CDPdiacylglycerol:sn-glycerol-3-phosphate 3-phosphatidyltransferase, EC 2.7.8.5
   Glycerol-3-phosphate + CDP-1,2-diisohexadecanoylglycerol → CMP + Diisohexadecanoylphosphatidylglycerophosphate  (cytosol)

114. D-Glucose-6-phosphate ketol-isomerase, EC 5.3.1.9
   D-glucose-6-phosphate ⇌ D-fructose-6-phosphate  (cytosol)

115. D-Mannose-6-phosphate ketol-isomerase, EC 5.3.1.8
   D-mannose-6-phosphate ⇌ D-fructose-6-phosphate  (cytosol)

116. Glycerophosphodiester glycerophosphohydrolase, EC 3.1.4.46
   H2O + Glycerophosphodiester → Alcohol + Glycerol-3-phosphate  (cytosol)

117. thiol-containing-reductant:hydroperoxide oxidoreductase, EC 1.11.1.15
   H2O + Alcohol + R-S-S-R → 2 RSH + ROOH  (cytosol)

118. thiol-containing-reductant:hydroperoxide oxidoreductase, EC 1.11.1.15
   2 RSH + ROOH ⇌ H2O + ROH + R-S-S-R  (cytosol)

119. G3POA_BS, EC 2.3.1.15
   Glycerol-3-phosphate + 0.1 Palmitoyl-CoA + 0.03 strcoa + 0.03 Myristoyl-CoA + 0.07 fa11coa + 0.17 fa12coa + 0.01 fa1coa + 0.2 fa3coa + 0.34 fa4coa + 0.05 fa6coa ⇌ CoA + 0.01 1ag3p_BS  (cytosol)

120. glycerol-3-phosphate O-acyltransferase, EC 2.3.1.15
   Glycerol-3-phosphate + 0.1 Palmitoyl-CoA + 0.03 strcoa + 0.03 Myristoyl-CoA + 0.07 Iso-C17:0 CoA + 0.17 Anteiso-C17:0 CoA + 0.01 Iso-C14:0 CoA + 0.2 Iso-C15:0 CoA + 0.34 Anteiso-C15:0 CoA + 0.05 Iso-C16:0 CoA ⇌ CoA + 0.01 1ag3p_BS  (cytosol)

121. glycerol-3-phosphate acyltransferase (C12:0), EC 2.3.1.15
   Glycerol-3-phosphate + Dodecanoyl-ACP → ACP + 1-dodecanoyl-sn-glycerol 3-phosphate  (cytosol)

122. 1-tetradec-7-enoyl-sn-glycerol 3-phosphate O-acyltransferase (n-C14:1), EC 2.3.1.51
   Tetradecenoyl-ACP + 1-tetradec-7-enoyl-sn-glycerol 3-phosphate ⇌ ACP + 1,2-ditetradec-7-enoyl-sn-glycerol 3-phosphate  (cytosol)

123. 1-octadec-7-enoyl-sn-glycerol 3-phosphate O-acyltransferase (n-C18:1), EC 2.3.1.51
   Octadecenoyl-ACP + 1-octadec-11-enoyl-sn-glycerol 3-phosphate ⇌ ACP + 1,2-dioctadec-11-enoyl-sn-glycerol 3-phosphate  (cytosol)

124. glycerol-3-phosphate acyltransferase (C14:1), EC 2.3.1.15
   Glycerol-3-phosphate + Tetradecenoyl-ACP ⇌ ACP + 1-tetradec-7-enoyl-sn-glycerol 3-phosphate  (cytosol)

125. glycerol-3-phosphate acyltransferase (C18:1), EC 2.3.1.15
   Glycerol-3-phosphate + Octadecenoyl-ACP ⇌ ACP + 1-octadec-11-enoyl-sn-glycerol 3-phosphate  (cytosol)

126. Lysophospholipase L1 (2-acylglycerophosphotidate, n-C18:1) (periplasm), EC 3.1.1.5
   H2O + 1-octadec-11-enoyl-sn-glycerol 3-phosphate → H+ + Glycerol-3-phosphate + octadecenoate  (cytosol)

127. glycerol-3-phosphate acyltransferase (C14:0), EC 2.3.1.15
   Glycerol-3-phosphate + Myristoyl-ACP → ACP + 1-tetradecanoyl-sn-glycerol 3-phosphate  (cytosol)

128. 1-tetradecanoyl-sn-glycerol 3-phosphate O-acyltransferase (n-C14:0), EC 2.3.1.51
   Myristoyl-ACP + 1-tetradecanoyl-sn-glycerol 3-phosphate → ACP + 1,2-ditetradecanoyl-sn-glycerol 3-phosphate  (cytosol)

129. Lysophospholipase L1 (2-acylglycerophosphotidate, n-C14:0) (periplasm), EC 3.1.1.5
   H2O + 1-tetradecanoyl-sn-glycerol 3-phosphate → H+ + Glycerol-3-phosphate + Myristic acid  (cytosol)

130. glycerol-3-phosphate acyltransferase (C16:0), EC 2.3.1.15
   Glycerol-3-phosphate + Palmitoyl-ACP → ACP + 1-hexadecanoyl-sn-glycerol 3-phosphate  (cytosol)

131. 1-hexadecanoyl-sn-glycerol 3-phosphate O-acyltransferase (n-C16:0), EC 2.3.1.51
   Palmitoyl-ACP + 1-hexadecanoyl-sn-glycerol 3-phosphate → ACP + 1,2-dihexadecanoyl-sn-glycerol 3-phosphate  (cytosol)

132. Lysophospholipase L1 (2-acylglycerophosphotidate, n-C16:0) (periplasm), EC 3.1.1.5
   H2O + 1-hexadecanoyl-sn-glycerol 3-phosphate → H+ + Glycerol-3-phosphate + Palmitate  (cytosol)

133. glycerol-3-phosphate acyltransferase (C16:1), EC 2.3.1.15
   Glycerol-3-phosphate + Hexadecenoyl-ACP → ACP + 1-hexadec-9-enoyl-sn-glycerol 3-phosphate  (cytosol)

134. 1-hexadec-7-enoyl-sn-glycerol 3-phosphate O-acyltransferase (n-C16:1), EC 2.3.1.51
   Hexadecenoyl-ACP + 1-hexadec-9-enoyl-sn-glycerol 3-phosphate → ACP + 1,2-dihexadec-9-enoyl-sn-glycerol 3-phosphate  (cytosol)

135. Lysophospholipase L1 (2-acylglycerophosphotidate, n-C16:1) (periplasm), EC 3.1.1.5
   H2O + 1-hexadec-9-enoyl-sn-glycerol 3-phosphate → H+ + Glycerol-3-phosphate + hexadecenoate  (cytosol)

136. glycerol-3-phosphate acyltransferase (C18:0), EC 2.3.1.15
   Glycerol-3-phosphate + Octadecanoyl-ACP → ACP + 1-octadecanoyl-sn-glycerol 3-phosphate  (cytosol)

137. 1-octadecanoyl-sn-glycerol 3-phosphate O-acyltransferase (n-C18:0), EC 2.3.1.51
   Octadecanoyl-ACP + 1-octadecanoyl-sn-glycerol 3-phosphate → ACP + 1,2-dioctadecanoyl-sn-glycerol 3-phosphate  (cytosol)

138. Lysophospholipase L1 (2-acylglycerophosphotidate, n-C18:0) (periplasm), EC 3.1.1.5
   H2O + 1-octadecanoyl-sn-glycerol 3-phosphate → H+ + Glycerol-3-phosphate + ocdca  (cytosol)

139. palmitoyl-glycerol-3-phosphate O-acyltransferase, EC 2.3.1.15
   Glycerol-3-phosphate + Palmitoyl-CoA → CoA + 1-hexadecanoyl-sn-glycerol 3-phosphate  (cytosol)

140. palmitoyl-1-acylglycerol-3-phosphate O-acyltransferase, EC 2.3.1.51
   Palmitoyl-CoA + 1-hexadecanoyl-sn-glycerol 3-phosphate → CoA + 1,2-dihexadecanoyl-sn-glycerol 3-phosphate  (cytosol)

141. myristoyl-glycerol-3-phosphate O-acyltransferase, EC 2.3.1.15
   Glycerol-3-phosphate + Myristoyl-CoA → CoA + 1-tetradecanoyl-sn-glycerol 3-phosphate  (cytosol)

142. myristoyl-1-acylglycerol-3-phosphate O-acyltransferase, EC 2.3.1.51
   Myristoyl-CoA + 1-tetradecanoyl-sn-glycerol 3-phosphate → CoA + 1,2-ditetradecanoyl-sn-glycerol 3-phosphate  (cytosol)

143. isoheptadecanoyl-glycerol-3-phosphate O-acyltransferase, EC 2.3.1.15
   Glycerol-3-phosphate + fa11coa → CoA + 1-isoheptadecanoyl-sn-glycerol 3-phosphate  (cytosol)

144. isoheptadecanoyl-1-acylglycerol-3-phosphate O-acyltransferase, EC 2.3.1.51
   fa11coa + 1-isoheptadecanoyl-sn-glycerol 3-phosphate → CoA + 1,2-diisoheptadecanoyl-sn-glycerol 3-phosphate  (cytosol)

145. anteisoheptadecanoyl-glycerol-3-phosphate O-acyltransferase, EC 2.3.1.15
   Glycerol-3-phosphate + fa12coa → CoA + 1-anteisoheptadecanoyl-sn-glycerol 3-phosphate  (cytosol)

146. anteisoheptadecanoyl-1-acylglycerol-3-phosphate O-acyltransferase, EC 2.3.1.51
   fa12coa + 1-anteisoheptadecanoyl-sn-glycerol 3-phosphate → CoA + 1,2-dianteisoheptadecanoyl-sn-glycerol 3-phosphate  (cytosol)

147. isotetradecanoyl-glycerol-3-phosphate O-acyltransferase, EC 2.3.1.15
   Glycerol-3-phosphate + fa1coa → CoA + 1-isotetradecanoyl-sn-glycerol 3-phosphate  (cytosol)

148. isotetradecanoyl-1-acylglycerol-3-phosphate O-acyltransferase, EC 2.3.1.51
   fa1coa + 1-isotetradecanoyl-sn-glycerol 3-phosphate → CoA + 1,2-diisotetradecanoyl-sn-glycerol 3-phosphate  (cytosol)

149. isopentadecanoyl-glycerol-3-phosphate O-acyltransferase, EC 2.3.1.15
   Glycerol-3-phosphate + fa3coa → CoA + 1-isopentadecanoyl-sn-glycerol 3-phosphate  (cytosol)

150. isopentadecanoyl-1-acylglycerol-3-phosphate O-acyltransferase, EC 2.3.1.51
   fa3coa + 1-isopentadecanoyl-sn-glycerol 3-phosphate → CoA + 1,2-diisopentadecanoyl-sn-glycerol 3-phosphate  (cytosol)

151. anteisopentadecanoyl-glycerol-3-phosphate O-acyltransferase, EC 2.3.1.15
   Glycerol-3-phosphate + fa4coa → CoA + 1-anteisopentadecanoyl-sn-glycerol 3-phosphate  (cytosol)

152. anteisopentadecanoyl-1-acylglycerol-3-phosphate O-acyltransferase, EC 2.3.1.51
   fa4coa + 1-anteisopentadecanoyl-sn-glycerol 3-phosphate → CoA + 1,2-dianteisopentadecanoyl-sn-glycerol 3-phosphate  (cytosol)

153. isohexadecanoyl-glycerol-3-phosphate O-acyltransferase, EC 2.3.1.15
   Glycerol-3-phosphate + fa6coa → CoA + 1-isohexadecanoyl-sn-glycerol 3-phosphate  (cytosol)

154. isohexadecanoyl-1-acylglycerol-3-phosphate O-acyltransferase, EC 2.3.1.51
   fa6coa + 1-isohexadecanoyl-sn-glycerol 3-phosphate → CoA + 1,2-diisohexadecanoyl-sn-glycerol 3-phosphate  (cytosol)

155. fatty-acid-CoA ligase (octadecanoate transport via vectoral Co-A coupling), EC 6.2.1.3
   ATP + CoA + H+ + ocdca → PPi + AMP + strcoa  (cytosol)

156. stearoyl-1-acylglycerol-3-phosphate O-acyltransferase, EC 2.3.1.51
   strcoa + 1-octadecanoyl-sn-glycerol 3-phosphate → CoA + 1,2-dioctadecanoyl-sn-glycerol 3-phosphate  (cytosol)

157. fatty-acid-CoA ligase (hexadecenoate transport via vectoral Co-A coupling), EC 6.2.1.3
   ATP + CoA + H+ + hexadecenoate → PPi + AMP + Hexadecenoyl-CoA  (cytosol)

158. fatty-acid-CoA ligase (octadecenoate transport via vectoral Co-A coupling), EC 6.2.1.3
   ATP + CoA + H+ + octadecenoate → PPi + AMP + Octadecenoyl-CoA  (cytosol)

159. Lysophospholipase L1 (2-acylglycerophosphotidate, n-C14:1) (periplasm), EC 3.1.1.5
   H2O + 1-tetradec-7-enoyl-sn-glycerol 3-phosphate → H+ + Glycerol-3-phosphate + tetradecenoate  (cytosol)

160. fatty-acid-CoA ligase (tetradecenoate transport via vectoral Co-A coupling), EC 6.2.1.3
   ATP + CoA + H+ + tetradecenoate → PPi + AMP + Tetradecenoyl-CoA  (cytosol)

161. 1-tetradecanoyl-sn-glycerol 3-phosphate O-acyltransferase (n-C12:0), EC 2.3.1.51
   Dodecanoyl-ACP + 1-dodecanoyl-sn-glycerol 3-phosphate → ACP + 1,2-didodecanoyl-sn-glycerol 3-phosphate  (cytosol)

162. Lysophospholipase L1 (2-acylglycerophosphotidate, n-C12:0) (periplasm), EC 3.1.1.5
   H2O + 1-dodecanoyl-sn-glycerol 3-phosphate → H+ + Glycerol-3-phosphate + ddca  (cytosol)

163. fatty-acid-CoA ligase (dodecanoate transport via vectoral Co-A coupling), EC 6.2.1.3
   ATP + CoA + H+ + ddca → PPi + AMP + Lauroyl-CoA  (cytosol)

164. Glycerone phosphate phosphohydrolase (alkaline optimum), EC 3.1.3.1
   H2O + Glycerone-phosphate → Phosphate + H+ + Glycerone  (cytosol)

165. Dethiobiotin:sulfur sulfurtransferase, EC 2.8.1.6
   2 S + Dethiobiotin → BIOT + H2S  (cytosol)

166. sn-Glycero-3-phospho-1-inositol glycerophosphohydrolase, EC 3.1.4.44, 3.1.4.46
   H2O + sn-glycero-3-Phospho-1-inositol → Glycerol-3-phosphate + L-Inositol  (cytosol)

167. Phenol sulfate sulfohydrolase, EC 3.1.6.1
   H2O + Arylsulfate → Sulfate + H+ + Phenol  (cytosol)

168. S-(5-deoxy-D-ribos-5-yl)-L-homocysteine homocysteine-lyase, EC 4.4.1.21
   H2O + S-Ribosylhomocysteine → D-Ribose + Homocysteine  (cytosol)

169. Lactose 6-phosphate galactohydrolase, EC 3.2.1.23
   H2O + Lactose-6-phosphate → Phosphate + H+ + LACT  (cytosol)

170. Lactose galactohydrolase, EC 3.2.1.108, 3.2.1.23
   H2O + LACT → D-Glucose + Galactose  (cytosol)

171. Amylomaltase (maltohexaose), EC 2.4.1.25
   Maltose + Maltohexaose ⇌ D-Glucose + Maltoheptaose  (cytosol)

172. Glucokinase, EC 2.7.1.2
   ATP + D-Glucose → ADP + beta-D-Glucose 6-phosphate  (cytosol)

173. aldose-1-epimerase, EC 5.1.3.3
   beta D-Galactose ⇌ Galactose  (cytosol)

174. butanoate:NAD+ delta2-oxidoreductase, EC 1.3.1.31
   NADH + H+ + 2-Butenoate → NAD + Butyrate  (cytosol)

175. N-Acyl-O-acetylneuraminate O-acetylesterase, EC 3.1.1.53
   H2O + N-Acetyl-O-acetylneuraminate → Acetate + H+ + Neu5Ac  (cytosol)

176. Pyrimidine-5'-nucleotide phosphoribo(deoxyribo)hydrolase, EC 3.2.2.10
   H2O + Pyrimidine 5'-nucleotide → 3 H+ + ribose-5-phosphate + Pyrimidine  (cytosol)

177. Purine nucleoside:orthophosphate ribosyltransferase, EC 2.4.2.1
   Phosphate + H+ + Nebularine ⇌ Purine + Ribose 1-phosphate  (cytosol)

178. Shikimate:NADP+ 5-oxidoreductase, EC 1.1.1.25
   NADPH + H+ + 5-Dehydroshikimate → NADP + Shikimate  (cytosol)

179. 5alpha-cholestan-3-one:NADP+ delta7-oxidoreductase, EC 1.3.1.22
   NADPH + H+ + Cholestenone → NADP + 5alpha-Cholestan-3-one  (cytosol)

180. 2-Acyl-sn-glycero-3-phosphocholine acylhydrolase, EC 3.1.1.5
   H2O + 3-Lysolecithin → Carboxylic acid + H+ + Glycerophosphocholine  (cytosol)

181. (R)-10-Hydroxystearate 10-hydro-lyase, EC 4.2.1.53
   H2O + Oleate → (R)-10-Hydroxystearate  (cytosol)

182. D-O-Phosphoserine phosphohydrolase, EC 3.1.3.3
   H2O + D-O-Phosphoserine → Phosphate + H+ + D-Serine  (cytosol)

183. dTDPglucose 4-epimerase, EC 5.1.3.2
   dTDPglucose ⇌ dTDP-galactose  (cytosol)

184. 2-Acetolactate methylmutase, EC 5.4.99.3, 1.1.1.86
   2-Oxo-3-hydroxyisovalerate → ALCTT  (cytosol)

185. 3'-Ribonucleotide phosphohydrolase, EC 3.1.3.6
   H2O + 3'-Ribonucleotide → Phosphate + H+ + Ribonucleoside  (cytosol)

186. 1-Palmitoylglycerol-3-phosphate:NADP+ oxidoreductase, EC 1.1.1.101
   NADPH + H+ + Palmitoylglycerone phosphate → NADP + 1-Palmitoylglycerol 3-phosphate  (cytosol)

187. Nucleoside-2',3'-cyclic-phosphate 3'-nucleotidohydrolase, EC 3.1.4.16
   H2O + 2',3'-Cyclic nucleotide → Nucleoside 3'-phosphate  (cytosol)

188. Galactosylglycerol galactohydrolase, EC 3.2.1.23
   H2O + Galactosylglycerol → Glycerol + Galactose  (cytosol)

189. Digalactosylceramide galactohydrolase, EC 3.2.1.22
   H2O + Digalactosylceramide → Galactose + Cerebroside  (cytosol)

190. L-Glutaminyl-peptide gamma-gluramyltransferase (cyclizing), EC 2.3.2.5
   H+ + L-Glutaminyl-peptide → NH3 + 5-Oxoprolyl-peptide  (cytosol)

191. N-Acetylmuramoyl-Ala amidohydrolase, EC 3.5.1.28
   H2O + N-Acetylmuramoyl-Ala ⇌ L-Alanine + N-Acetyl-D-muramoate  (cytosol)

192. N-Acetylmuramoyl-Ala amidohydrolase, EC 3.5.1.28
   H2O + N-Acetylmuramoyl-Ala ⇌ L-Alanine + N-Acetylmuramate  (cytosol)

193. Trihexosylceramide N-acetylhexosaminohydrolase, EC 3.2.1.52
   H2O + Globoside → N-Acetyl-D-chondrosamine + Trihexosylceramide  (cytosol)

194. (S)-4-Amino-5-oxopentanoate:NADP+ 5-oxidoreductase, EC 1.2.1.41
   NADP + Phosphate + L-Glutamate1-semialdehyde ⇌ NADPH + L-Glutamyl 1-phosphate  (cytosol)

195. 1-(1-Alkenyl)-sn-glycero-3-phosphocholine acylhydrolase, EC 3.1.1.5
   H2O + 1-Alkenylglycerophosphocholine → H+ + Glycerophosphocholine + Alkenate  (cytosol)

196. ATP:L-methione S-adenosyltransferase, EC 2.5.1.6
   H2O + ATP + Selenomethionine ⇌ Phosphate + PPi + Se-Adenosylselenomethionine  (cytosol)

197. dTDP-6-deoxy-L-mannose:NADP+ 4-oxidoreductase, EC 1.1.1.133
   NADPH + H+ + GDP-4-oxo-L-rhamnose → NADP + GDP-L-rhamnose  (cytosol)

198. rxn03282, EC 1.1.1.1
   NAD + 5beta-Cholestane-3alpha,7alpha,26-triol ⇌ NADH + H+ + 3alpha,7alpha-Dihydroxy-5beta-cholestan-26-al  (cytosol)

199. Se-Adenosylselenohomocysteine hydrolase, EC 3.3.1.1
   H2O + Se-Adenosylselenohomocysteine ⇌ Adenosine + Selenohomocysteine  (cytosol)

200. Bilirubin beta-diglucuronide glucuronosohydrolase, EC 3.2.1.31
   2 H2O + 4 H+ + Bilirubin-bisglucuronoside → 2 Glucuronate + D-Urobilinogen  (cytosol)

201. Bilirubin beta-diglucuronide glucuronosohydrolase, EC 1.-.-.-, 3.2.1.31
   2 H2O + 6 H+ + Bilirubin-bisglucuronoside + Donor ⇌ 2 Glucuronate + D-Urobilinogen + Oxidized donor  (cytosol)

202. Undecaprenyl-diphospho-N-acetylmuramoyl-(N-acetylglucosamine)-, EC 6.3.1.2
   ATP + NH3 + Undecaprenyl-diphospho-N-acetylmuramoyl--N-acetylglucosamine-L-ala-D-glu-meso-2-6-diaminopimeloyl-D-ala-D-ala → ADP + Phosphate + H+ + Undecaprenyl-diphospho-N-acetylmuramoyl-(N-acetylglucosamine)-L-alanyl-D-glutaminyl-meso-2,6-diaminopimeloyl-D-alanyl-D-alanine  (cytosol)

203. Gal-beta1->3GalNAc-beta1->4Gal-beta1->4Glc-beta1->1'Cer, EC 3.2.1.23
   H2O + GA1 → Galactose + GA2  (cytosol)

204. beta-D-Galactosyl-1,4-beta-D-glucosylceramide, EC 3.2.1.52
   H2O + GA2 → N-Acetyl-D-chondrosamine + LacCer  (cytosol)

205. Acylneuraminyl hydrolase, EC 3.2.1.18
   H2O + GQ1 → Neu5Ac + GT1b  (cytosol)

206. rxn03467, EC 3.2.1.18
   H2O + GT1b → Neu5Ac + GD1b  (cytosol)

207. rxn03548, EC 1.1.1.1
   trans-3-Chloro-2-propene-1-ol → 2 H+ + 3-Chloroallyl aldehyde  (cytosol)

208. rxn03549, EC 1.1.1.1
   cis-3-Chloro-2-propene-1-ol → 2 H+ + 3-Chloroallyl aldehyde  (cytosol)

209. trans-hexaprenyltranstransferase, EC 2.5.1.30
   Isopentenyldiphosphate + all-trans-Hexaprenyl diphosphate → PPi + all-trans-Heptaprenyl diphosphate  (cytosol)

210. rxn12008, EC 2.5.1.-
   Isopentenyldiphosphate + all-trans-Heptaprenyl diphosphate → PPi + Farnesylfarnesylgeraniol  (cytosol)

211. (E)-octaprenyl-diphosphate:isopentenyl-diphosphate, EC 2.5.1.11
   Isopentenyldiphosphate + Farnesylfarnesylgeraniol → PPi + Solanesyl diphosphate  (cytosol)

212. (E)-nonaprenyl-diphosphate:isopentenyl-diphosphatenonaprenyltranstransferase, EC 2.5.1.-
   Isopentenyldiphosphate + Solanesyl diphosphate → PPi + all trans Decaprenyl diphosphate  (cytosol)

213. di-trans,poly-cis-decaprenyl-diphosphate:isopentenyl-diphosphate, EC 2.5.1.31
   Isopentenyldiphosphate + all trans Decaprenyl diphosphate → PPi + Bactoprenyl diphosphate  (cytosol)

214. murein polymerizing transglycosylase 2 (three linked units)
   Undecaprenyl-diphospho-N-acetylmuramoyl--N-acetylglucosamine-L-ala-D-glu-meso-2-6-diaminopimeloyl-D-ala-D-ala + two linked disacharide pentapeptide murein units (uncrosslinked, middle of chain) ⇌ Bactoprenyl diphosphate + three linked disacharide pentapeptide murein units (uncrosslinked, middle of chain)  (cytosol)

215. murein crosslinking transpeptidase 1A:(A2pm->D-ala) (periplasm)
   three linked disacharide pentapeptide murein units (uncrosslinked, middle of chain) ⇌ 2 D-Alanine + three disacharide linked murein units (pentapeptide crosslinked tetrapeptide (A2pm->D-ala) tetrapeptide corsslinked tetrapeptide (A2pm->D-ala)) (middle of chain)  (cytosol)

216. murein D,D-carboxypeptidase (murein5px4p) (periplasm), EC 3.4.16.4
   H2O + two disacharide linked murein units, pentapeptide crosslinked tetrapeptide (A2pm->D-ala) (middle of chain) ⇌ D-Alanine + two disacharide linked murein units, tetrapeptide corsslinked tetrapeptide (A2pm->D-ala) (middle of chain)  (cytosol)